Tricarboxylic acid cycle in Grus americana

Class: Carbohydrate metabolism. Proteins placed by automatic annotation (unreviewed entries).

Sub-pathway: isocitrate from oxaloacetate
Step 1 of 2: citrate synthase (unknown stereospecificity) (EC 2.3.3.16); citrate (Si)-synthase (EC 2.3.3.1). Genes: Cs (GRUAME_R04860, A0A850TTV4)
  oxaloacetate + acetyl-CoA + H2O = citrate + CoA + H(+) [RHEA:16845]

Sub-pathway: succinate from succinyl-CoA (ligase route)
Step 1 of 1: succinate--CoA ligase (ADP-forming) (EC 6.2.1.5). Genes: Sucla2 (GRUAME_R00669, A0A850UB67)
  succinate + ATP + CoA = succinyl-CoA + ADP + phosphate [RHEA:17661]
Step 1 of 1: succinate--CoA ligase (GDP-forming) (EC 6.2.1.4). Genes: Suclg2 (GRUAME_R00242, A0A850T789)
  GTP + succinate + CoA = succinyl-CoA + GDP + phosphate [RHEA:22120]

Sub-pathway: fumarate from succinate (eukaryal route)
Step 1 of 1: succinate dehydrogenase (EC 1.3.5.1). Genes: Sdhb (GRUAME_R06260, A0A850TM53)
  a quinone + succinate = fumarate + a quinol [RHEA:40523]
Step 1 of 1: succinate dehydrogenase (EC 1.3.5.1). Genes: Sdha (GRUAME_R12392, A0A850TX62)
  a quinone + succinate = fumarate + a quinol [RHEA:40523]
  (R)-malate + a quinone = enol-oxaloacetate + a quinol [RHEA:79827]
  (S)-malate + a quinone = enol-oxaloacetate + a quinol [RHEA:79831]
  a ubiquinone + succinate = a ubiquinol + fumarate [RHEA:13713]

Sub-pathway: (S)-malate from fumarate
Step 1 of 1: fumarate hydratase (EC 4.2.1.2). Genes: Fh (GRUAME_R12394, A0A850TYJ0)
  (S)-malate = fumarate + H2O [RHEA:12460]
